IMP biosynthesis via de novo pathway in Kitasatospora griseola

Class: Purine metabolism. Proteins placed by automatic annotation (unreviewed entries).

Sub-pathway: IMP from 5-formamido-1-(5-phospho-D-ribosyl)imidazole-4-carboxamide
Step 1 of 1: IMP cyclohydrolase (EC 3.5.4.10); phosphoribosylaminoimidazolecarboxamide formyltransferase (EC 2.1.2.3). Genes: purH (TR51_25805, A0A0D0PUZ8)
  IMP + H2O = 5-formamido-1-(5-phospho-D-ribosyl)imidazole-4-carboxamide [RHEA:18445]
  (6R)-10-formyltetrahydrofolate + 5-amino-1-(5-phospho-beta-D-ribosyl)imidazole-4-carboxamide = 5-formamido-1-(5-phospho-D-ribosyl)imidazole-4-carboxamide + (6S)-5,6,7,8-tetrahydrofolate [RHEA:22192]

Sub-pathway: N(1)-(5-phospho-D-ribosyl)glycinamide from 5-phospho-alpha-D-ribose 1-diphosphate
Step 1 of 2: amidophosphoribosyltransferase (EC 2.4.2.14). Genes: purF (TR51_30545, A0A0D0PX35)
  5-phospho-beta-D-ribosylamine + L-glutamate + diphosphate = 5-phospho-alpha-D-ribose 1-diphosphate + L-glutamine + H2O [RHEA:14905]
Step 2 of 2: phosphoribosylamine--glycine ligase (EC 6.3.4.13). Genes: purD (TR51_29525, A0A0D0PZJ7)
  5-phospho-beta-D-ribosylamine + glycine + ATP = N(1)-(5-phospho-beta-D-ribosyl)glycinamide + ADP + phosphate + H(+) [RHEA:17453]

Sub-pathway: N(2)-formyl-N(1)-(5-phospho-D-ribosyl)glycinamide from N(1)-(5-phospho-D-ribosyl)glycinamide (10-formyl THF route)
Step 1 of 1: phosphoribosylglycinamide formyltransferase 1 (EC 2.1.2.2). Genes: purN (TR51_25810, A0A0D0PIX3)
  N(1)-(5-phospho-beta-D-ribosyl)glycinamide + (6R)-10-formyltetrahydrofolate = N(2)-formyl-N(1)-(5-phospho-beta-D-ribosyl)glycinamide + (6S)-5,6,7,8-tetrahydrofolate + H(+) [RHEA:15053]

Sub-pathway: 5-amino-1-(5-phospho-D-ribosyl)imidazole from N(2)-formyl-N(1)-(5-phospho-D-ribosyl)glycinamide
Step 1 of 2: phosphoribosylformylglycinamidine synthase (EC 6.3.5.3). Genes: purL (TR51_29460, A0A0D0NUV3), purS (TR51_29470, A0A0D0PWM2)
  N(2)-formyl-N(1)-(5-phospho-beta-D-ribosyl)glycinamide + L-glutamine + ATP + H2O = 2-formamido-N(1)-(5-O-phospho-beta-D-ribosyl)acetamidine + L-glutamate + ADP + phosphate + H(+) [RHEA:17129]
Step 1 of 2: phosphoribosylformylglycinamidine synthase (EC 6.3.5.3); glutaminase (EC 3.5.1.2). Genes: purQ (TR51_29465, A0A0D0PRF0)
  N(2)-formyl-N(1)-(5-phospho-beta-D-ribosyl)glycinamide + L-glutamine + ATP + H2O = 2-formamido-N(1)-(5-O-phospho-beta-D-ribosyl)acetamidine + L-glutamate + ADP + phosphate + H(+) [RHEA:17129]
  L-glutamine + H2O = L-glutamate + NH4(+) [RHEA:15889]
Step 2 of 2: phosphoribosylformylglycinamidine cyclo-ligase (EC 6.3.3.1). Genes: purM (TR51_30550, A0A0D0PKT9)
  2-formamido-N(1)-(5-O-phospho-beta-D-ribosyl)acetamidine + ATP = 5-amino-1-(5-phospho-beta-D-ribosyl)imidazole + ADP + phosphate + H(+) [RHEA:23032]

Sub-pathway: 5-amino-1-(5-phospho-D-ribosyl)imidazole-4-carboxylate from 5-amino-1-(5-phospho-D-ribosyl)imidazole (N5-CAIR route)
Step 1 of 2: 5-(carboxyamino)imidazole ribonucleotide synthase (EC 6.3.4.18). Genes: purK (TR51_24965, A0A0D0NT72)
  5-amino-1-(5-phospho-beta-D-ribosyl)imidazole + hydrogencarbonate + ATP = 5-carboxyamino-1-(5-phospho-D-ribosyl)imidazole + ADP + phosphate + 2 H(+) [RHEA:19317]
Step 2 of 2: 5-(carboxyamino)imidazole ribonucleotide mutase (EC 5.4.99.18). Genes: purE (TR51_24955, A0A0D0PIL9)
  5-carboxyamino-1-(5-phospho-D-ribosyl)imidazole + H(+) = 5-amino-1-(5-phospho-D-ribosyl)imidazole-4-carboxylate [RHEA:13193]

Sub-pathway: 5-amino-1-(5-phospho-D-ribosyl)imidazole-4-carboxamide from 5-amino-1-(5-phospho-D-ribosyl)imidazole-4-carboxylate
Step 1 of 2: phosphoribosylaminoimidazolesuccinocarboxamide synthase (EC 6.3.2.6). Genes: TR51_32090 (A0A0D0N5E5), purC (TR51_29510, A0A0D0PWM8)
  5-amino-1-(5-phospho-D-ribosyl)imidazole-4-carboxylate + L-aspartate + ATP = (2S)-2-[5-amino-1-(5-phospho-beta-D-ribosyl)imidazole-4-carboxamido]succinate + ADP + phosphate + 2 H(+) [RHEA:22628]
Step 2 of 2: adenylosuccinate lyase (EC 4.3.2.2). Genes: TR51_16030 (A0A0D0PU37)
  N(6)-(1,2-dicarboxyethyl)-AMP = fumarate + AMP [RHEA:16853]
  (2S)-2-[5-amino-1-(5-phospho-beta-D-ribosyl)imidazole-4-carboxamido]succinate = 5-amino-1-(5-phospho-beta-D-ribosyl)imidazole-4-carboxamide + fumarate [RHEA:23920]

Sub-pathway: formate from 10-formyl-5,6,7,8-tetrahydrofolate
Step 1 of 1: formyltetrahydrofolate deformylase (EC 3.5.1.10). Genes: purU (TR51_31810, A0A0D0PLB5)
  (6R)-10-formyltetrahydrofolate + H2O = (6S)-5,6,7,8-tetrahydrofolate + formate + H(+) [RHEA:19833]
